# LOC100359505
Organism: Rattus norvegicus (translated from human by orthology)
Identifier: A0A8I6A7I3

Regulation collected from pathway and interaction resources:
1. Signalling regulators without a cited paper, each activates LOC100359505: A0A8I6G5P0, Eif1, Eif1-ps8, Eif1a, Eif1ax, Eif5, Eif5b, Eif6, Rps6kb1 [Wang]
2. E2f4 regulates transcription of LOC100359505 [HTRIdb; PMID 17531812]
3. Binding partners, no direction known: A0A0U1RVI9 [HINT, Wang; PMID 23636399, 25901680, 25957688, 26155016, 27665925, 28723557, 28732596, 29143818, 29875412, 31080011, 31160784, 32268098, 32680882, 32687489, 32744497, 32883864, 32908316, 32995777, 33009412, 33208940, 33289941, 33908345, 35489072, 35732735, 36259929, 36302773, 36321656, 36951107, 37020024, 37733586, 37802027, 37992713, 38227611, 38287194, 38641729]; A0A8I6G7P2 [HINT, Wang; PMID 23636399, 25901680, 25957688, 26155016, 27665925, 28723557, 28732596, 29143818, 29875412, 31080011, 31160784, 32268098, 32680882, 32687489, 32744497, 32883864, 32908316, 32995777, 33009412, 33208940, 33289941, 33908345, 35489072, 35732735, 36259929, 36321656, 36951107, 37020024, 37733586, 37802027, 37992713, 38227611, 38287194, 38641729]; D3ZT78 [HINT, Wang; PMID 23636399, 25901680, 25957688, 26155016, 27665925, 28723557, 28732596, 29143818, 29875412, 31080011, 31160784, 32268098, 32680882, 32687489, 32744497, 32883864, 32908316, 32995777, 33009412, 33208940, 33289941, 33908345, 35489072, 35732735, 36259929, 36302773, 36321656, 36951107, 37020024, 37733586, 37802027, 37992713, 38227611, 38287194, 38641729]; Eif3a [HINT, Wang; PMID 32680882, 32883864, 33289941, 35489072, 38287194, 38641729]; Rps11 [HINT, Wang; PMID 20951136, 35271311]; Rps15a [HINT, Wang; PMID 23636399, 25901680, 25957688, 26155016, 27665925, 28723557, 28732596, 29143818, 29875412, 31080011, 31160784, 32268098, 32680882, 32687489, 32744497, 32883864, 32908316, 32995777, 33009412, 33208940, 33289941, 33908345, 35489072, 35732735, 36259929, 36321656, 36951107, 37020024, 37733586, 37802027, 37992713, 38227611, 38287194, 38641729]; Rps15al2 [HINT, Wang; PMID 23636399, 25901680, 25957688, 26155016, 27665925, 28723557, 28732596, 29143818, 29875412, 31080011, 31160784, 32268098, 32680882, 32687489, 32744497, 32883864, 32908316, 32995777, 33009412, 33208940, 33289941, 33908345, 35489072, 35732735, 36259929, 36321656, 36951107, 37020024, 37733586, 37802027, 37992713, 38227611, 38287194, 38641729]; Rps15al4 [HINT, Wang; PMID 23636399, 25901680, 25957688, 26155016, 27665925, 28723557, 28732596, 29143818, 29875412, 31080011, 31160784, 32268098, 32680882, 32687489, 32744497, 32883864, 32908316, 32995777, 33009412, 33208940, 33289941, 33908345, 35489072, 35732735, 36259929, 36321656, 36951107, 37020024, 37733586, 37802027, 37992713, 38227611, 38287194, 38641729]; Rps17 [HINT, Wang; PMID 25901680, 27665925, 28723557, 31080011, 32268098, 33289941, 36302773]; Rps2 [HINT, Wang; PMID 23636399, 25901680, 25957688, 26155016, 27665925, 28723557, 28732596, 29143818, 29875412, 31080011, 31160784, 32268098, 32680882, 32687489, 32744497, 32883864, 32908316, 32995777, 33009412, 33208940, 33289941, 33908345, 35489072, 35732735, 36259929, 36302773, 36321656, 36951107, 37020024, 37733586, 37802027, 37992713, 38227611, 38287194, 38641729]; Rps27 [HINT, Wang; PMID 23636399, 25901680, 25957688, 26155016, 27665925, 28723557, 28732596, 29143818, 29875412, 31080011, 31160784, 32268098, 32680882, 32687489, 32744497, 32883864, 32908316, 32995777, 33009412, 33208940, 33289941, 33908345, 35489072, 35732735, 36259929, 36321656, 36951107, 37020024, 37733586, 37802027, 37992713, 38227611, 38287194, 38641729]; Rps27l [HINT, Wang; PMID 23636399, 25901680, 25957688, 26155016, 27665925, 28723557, 28732596, 29143818, 29875412, 31080011, 31160784, 32268098, 32680882, 32687489, 32744497, 32883864, 32908316, 32995777, 33009412, 33208940, 33289941, 33908345, 35489072, 35732735, 36259929, 36321656, 36951107, 37020024, 37733586, 37802027, 37992713, 38227611, 38287194, 38641729]; Rps27l3 [HINT, Wang; PMID 23636399, 25901680, 25957688, 26155016, 27665925, 28723557, 28732596, 29143818, 29875412, 31080011, 31160784, 32268098, 32680882, 32687489, 32744497, 32883864, 32908316, 32995777, 33009412, 33208940, 33289941, 33908345, 35489072, 35732735, 36259929, 36321656, 36951107, 37020024, 37733586, 37802027, 37992713, 38227611, 38287194, 38641729]; Rps5 [HINT, Wang; PMID 31160784]; Rps9 [HINT, Wang; PMID 25957688, 26155016, 28732596, 29143818, 29875412, 31160784, 32680882]